Pathway: Lysine degradation - Achromobacter sp. B7
KEGG pathway achb00310
Organism: Achromobacter sp. B7 (Prokaryotes > Bacteria > Betaproteobacteria > Achromobacter)
Derived from the reference map by orthology, which does not show that the pathway is active here.
Class: Metabolism > Amino acid metabolism

## Reactions
* 5-Oxopentanoate <=> Glutarate. 5-Oxopentanoate + NAD+ + H2O <=> Glutarate + NADH + H+ (R02401, EC 1.2.1.20). Catalysed by succinate-semialdehyde dehydrogenase / glutarate-semialdehyde dehydrogenase: DVB37_00420, DVB37_18095, DVB37_27840.
* Glutarate => Glutaryl-CoA. Glutarate + Succinyl-CoA <=> Glutaryl-CoA + Succinate (R13035, EC 2.8.3.-). Catalysed by glutaryl-CoA transferase: DVB37_01915, DVB37_24440.
* Glutaryl-CoA => Crotonoyl-CoA. Glutaryl-CoA + Electron-transferring flavoprotein <=> Crotonoyl-CoA + Reduced electron-transferring flavoprotein + CO2 (R02488, EC 1.3.8.6). Catalysed by glutaryl-CoA dehydrogenase: DVB37_21260.
* Crotonoyl-CoA => (S)-3-Hydroxybutanoyl-CoA. (S)-3-Hydroxybutanoyl-CoA <=> Crotonoyl-CoA + H2O (R03026, EC 4.2.1.17). Catalysed by enoyl-CoA hydratase: DVB37_01735; 3-hydroxyacyl-CoA dehydrogenase / enoyl-CoA hydratase / 3-hydroxybutyryl-CoA epimerase: DVB37_18240.
* (S)-3-Hydroxybutanoyl-CoA <=> Acetoacetyl-CoA. (S)-3-Hydroxybutanoyl-CoA + NAD+ <=> Acetoacetyl-CoA + NADH + H+ (R01975, EC 1.1.1.35). Catalysed by 3-hydroxyacyl-CoA dehydrogenase / enoyl-CoA hydratase / 3-hydroxybutyryl-CoA epimerase: DVB37_18240.
* Acetoacetyl-CoA => Acetyl-CoA. 2 Acetyl-CoA <=> CoA + Acetoacetyl-CoA (R00238, EC 2.3.1.9). Catalysed by acetyl-CoA C-acetyltransferase: DVB37_00515, DVB37_15025, DVB37_17820, DVB37_18235.
* D-Lysine <=> 6-Amino-2-oxohexanoate (R13034). Catalysed by D-lysine oxidase: DVB37_13130.
* Delta1-Piperideine-2-carboxylate => L-Pipecolate. L-Pipecolate + NADP+ <=> Delta1-Piperideine-2-carboxylate + NADPH + H+ (R02203, EC 1.5.1.21). Catalysed by delta1-piperideine-2-carboxylate reductase: DVB37_19055.
* L-2-Aminoadipate 6-semialdehyde <=> L-2-Aminoadipate (R13037). Catalysed by L-aminoadipate-semialdehyde dehydrogenase: DVB37_19230.
* [Dihydrolipoyllysine-residue succinyltransferase] S-glutaryldihydrolipoyllysine => Glutaryl-CoA. Glutaryl-CoA + Enzyme N6-(dihydrolipoyl)lysine <=> CoA + [Dihydrolipoyllysine-residue succinyltransferase] S-glutaryldihydrolipoyllysine (R02571, EC 2.3.1.61). Catalysed by 2-oxoglutarate dehydrogenase E2 component (dihydrolipoamide succinyltransferase): DVB37_06485.
* Enzyme N6-(dihydrolipoyl)lysine => Enzyme N6-(lipoyl)lysine. Enzyme N6-(dihydrolipoyl)lysine + NAD+ <=> Enzyme N6-(lipoyl)lysine + NADH + H+ (R07618, EC 1.8.1.4). Catalysed by dihydrolipoyl dehydrogenase: lpdA (DVB37_06490), lpdA (DVB37_09960), lpdA (DVB37_10305), DVB37_12585, lpdA (DVB37_25545).
* (S)-5-Amino-3-oxohexanoic acid => Acetoacetate + L-3-Aminobutyryl-CoA. (S)-5-Amino-3-oxohexanoic acid + Acetyl-CoA <=> L-3-Aminobutyryl-CoA + Acetoacetate (R10564, EC 2.3.1.247). Catalysed by 3-keto-5-aminohexanoate cleavage enzyme: DVB37_24805.
* D-Lysine <=> 6-Amino-2-oxohexanoate. D-Lysine + 2-Oxo acid <=> 6-Amino-2-oxohexanoate + D-Amino acid (R02851, EC 2.6.1.21). Catalysed by D-alanine transaminase: DVB37_27250.
* 4-Trimethylammoniobutanal => 4-Trimethylammoniobutanoate. 4-Trimethylammoniobutanal + NAD+ + H2O <=> 4-Trimethylammoniobutanoate + NADH + H+ (R03283, EC 1.2.1.3). Catalysed by aldehyde dehydrogenase (NAD+): DVB37_09895, DVB37_24550.

## Compounds on the reference map, across all species
Acetyl-CoA; 2-Oxoglutarate; Glycine; Succinate; L-Lysine; Thiamin diphosphate; Butanoyl-CoA; Acetoacetate; 2-Oxoadipate; Acetoacetyl-CoA; L-Pipecolate; 5-Aminopentanoate; N6-(L-1,3-Dicarboxypropyl)-L-lysine; (S)-2,3,4,5-Tetrahydropyridine-2-carboxylate; Carnitine; Glutarate; Glutaryl-CoA; D-Lysine; Crotonoyl-CoA; L-2-Aminoadipate; 5-Aminopentanamide; (R)-2-Hydroxyglutarate; (3S)-3,6-Diaminohexanoate; (S)-3-Hydroxybutanoyl-CoA; 4-Trimethylammoniobutanal; 4-Trimethylammoniobutanoate; (3S,5S)-3,5-Diaminohexanoate; Procollagen 5-hydroxy-L-lysine; (3S)-3-Hydroxy-N6,N6,N6-trimethyl-L-lysine; Cadaverine; Protein lysine; N6-Acetyl-L-lysine; 5-Acetamidopentanoate; (S)-2-Hydroxyglutarate; 6-Amino-2-oxohexanoate; 5-Oxopentanoate; 5-Phosphooxy-L-lysine; (S)-5-Amino-3-oxohexanoic acid; N6,N6,N6-Trimethyl-L-lysine; D-Lysopine; L-2-Aminoadipate 6-semialdehyde; Delta1-Piperideine-2-carboxylate; 5-(D-Galactosyloxy)-L-lysine-procollagen; (2R,5S)-2,5-Diaminohexanoate; L-3-Aminobutyryl-CoA; Protein N6-methyl-L-lysine; Protein N6,N6-dimethyl-L-lysine; Protein N6,N6,N6-trimethyl-L-lysine; 6-Acetamido-2-oxohexanoate; 2-Amino-5-oxohexanoate; [Dihydrolipoyllysine-residue succinyltransferase] S-glutaryldihydrolipoyllysine; 5-Aminopentanal; Enzyme N6-(lipoyl)lysine; Enzyme N6-(dihydrolipoyl)lysine; L-Hydroxylysine; 4-Carboxy-1-hydroxybutyryl-ThPP

## Related pathways
* Citrate cycle (TCA cycle); Lysine biosynthesis; Penicillin and cephalosporin biosynthesis; Biotin metabolism
